L-serine biosynthesis in Muriicola jejuensis

Class: Amino-acid biosynthesis. Proteins placed by automatic annotation (unreviewed entries).

Sub-pathway: L-serine from 3-phospho-D-glycerate
Step 2 of 3: phosphoserine transaminase (EC 2.6.1.52). Genes: serC (GWK09_11740, A0A6P0UD62)
  O-phospho-L-serine + 2-oxoglutarate = 3-phosphooxypyruvate + L-glutamate [RHEA:14329]
  4-(phosphooxy)-L-threonine + 2-oxoglutarate = (R)-3-hydroxy-2-oxo-4-phosphooxybutanoate + L-glutamate [RHEA:16573]
